# Coenzyme metabolism > tetrahydrofolate metabolism > tetrahydrofolate (THF) interconversions

Organism: Tripterygium wilfordii
Source: MapMan bin assignment (PLAZA 5.0)

Coenzyme metabolism > tetrahydrofolate metabolism > tetrahydrofolate (THF) interconversions > 10-formyl-THF synthetase (1):
TWI60G1346

Coenzyme metabolism > tetrahydrofolate metabolism > tetrahydrofolate (THF) interconversions > bifunctional 5,10-methylene-THF dehydrogenase and 5,10-methenyl-THF cyclohydrolase (3):
TWI14G0598, TWI23G0242, TWI74G0771

Coenzyme metabolism > tetrahydrofolate metabolism > tetrahydrofolate (THF) interconversions > 5,10-methenyl-THF synthetase (1):
TWI34G0343

Coenzyme metabolism > tetrahydrofolate metabolism > tetrahydrofolate (THF) interconversions > 5,10-methylene-THF reductase (1):
- TWI15G1037

Coenzyme metabolism > tetrahydrofolate metabolism > tetrahydrofolate (THF) interconversions > 5-formyl-THF cycloligase (1):
TWI75G1117

Identifier: 7.5.7
Parent bin: Coenzyme metabolism > tetrahydrofolate metabolism
Child terms with annotated genes: Coenzyme metabolism > tetrahydrofolate metabolism > tetrahydrofolate (THF) interconversions > 10-formyl-THF synthetase (1); Coenzyme metabolism > tetrahydrofolate metabolism > tetrahydrofolate (THF) interconversions > bifunctional 5,10-methylene-THF dehydrogenase and 5,10-methenyl-THF cyclohydrolase (3); Coenzyme metabolism > tetrahydrofolate metabolism > tetrahydrofolate (THF) interconversions > 5,10-methenyl-THF synthetase (1); Coenzyme metabolism > tetrahydrofolate metabolism > tetrahydrofolate (THF) interconversions > 5,10-methylene-THF reductase (1); Coenzyme metabolism > tetrahydrofolate metabolism > tetrahydrofolate (THF) interconversions > 5-formyl-THF cycloligase (1)
